L-lysine degradation via saccharopine pathway in Algorimicrobium echini

Class: Amino-acid degradation. Proteins placed by automatic annotation (unreviewed entries).

Sub-pathway: glutaryl-CoA from L-lysine
Step 6 of 6: dihydrolipoyllysine-residue succinyltransferase (EC 2.3.1.61). Genes: SAMN04487989_101983 (A0A1I4ZPM2)
  N(6)-[(R)-dihydrolipoyl]-L-lysyl-[protein] + succinyl-CoA = N(6)-[(R)-S(8)-succinyldihydrolipoyl]-L-lysyl-[protein] + CoA [RHEA:15213]
